Organism: Oryza meridionalis
Source: PlantRegMap (part 2 of 5)
Method: promoter scan with the factor's binding motif, no further support

Genes with the motif in their promoter, continued:
OMERI02G16600, OMERI02G16710, OMERI02G16720, OMERI02G16750, OMERI02G16840, OMERI02G16850, OMERI02G16910, OMERI02G16920, OMERI02G16930, OMERI02G16950, OMERI02G16990, OMERI02G17080, OMERI02G17120, OMERI02G17210, OMERI02G17260, OMERI02G17290, OMERI02G17300, OMERI02G17320, OMERI02G17370, OMERI02G17440, OMERI02G17450, OMERI02G17460, OMERI02G17500, OMERI02G17510, OMERI02G17600,
OMERI02G17610, OMERI02G17650, OMERI02G17680, OMERI02G17700, OMERI02G17720, OMERI02G17730, OMERI02G17760, OMERI02G17820, OMERI02G17830, OMERI02G17870, OMERI02G17880, OMERI02G17940, OMERI02G18040, OMERI02G18100, OMERI02G18160, OMERI02G18180, OMERI02G18210, OMERI02G18220, OMERI02G18250, OMERI02G18260, OMERI02G18400, OMERI02G18440, OMERI02G18460, OMERI02G18470, OMERI02G18480,
OMERI02G18500, OMERI02G18520, OMERI02G18550, OMERI02G18570, OMERI02G18600, OMERI02G18620, OMERI02G18640, OMERI02G18660, OMERI02G18680, OMERI02G18770, OMERI02G18800, OMERI02G18840, OMERI02G18850, OMERI02G18930, OMERI02G18940, OMERI02G18990, OMERI02G19010, OMERI02G19040, OMERI02G19050, OMERI02G19070, OMERI02G19090, OMERI02G19100, OMERI02G19110, OMERI02G19120, OMERI02G19170,
OMERI02G19190, OMERI02G19210, OMERI02G19250, OMERI02G19260, OMERI02G19280, OMERI02G19350, OMERI02G19380, OMERI02G19390, OMERI02G19420, OMERI02G19490, OMERI02G19510, OMERI02G19520, OMERI02G19570, OMERI02G19660, OMERI02G19710, OMERI02G19730, OMERI02G19750, OMERI02G19770, OMERI02G19780, OMERI02G19810, OMERI02G19830, OMERI02G19850, OMERI02G19890, OMERI02G19920, OMERI02G19940,
OMERI02G19960, OMERI02G19970, OMERI02G19980, OMERI02G20010, OMERI02G20020, OMERI02G20080, OMERI02G20120, OMERI02G20130, OMERI02G20140, OMERI02G20150, OMERI02G20220, OMERI02G20260, OMERI02G20280, OMERI02G20330, OMERI02G20340, OMERI02G20360, OMERI02G20390, OMERI02G20400, OMERI02G20430, OMERI02G20440, OMERI02G20470, OMERI02G20490, OMERI02G20500, OMERI02G20520, OMERI02G20550,
OMERI02G20590, OMERI02G20620, OMERI02G20640, OMERI02G20650, OMERI02G20660, OMERI02G20690, OMERI02G20710, OMERI02G20730, OMERI02G20740, OMERI02G20750, OMERI02G20780, OMERI02G20800, OMERI02G20830, OMERI02G20840, OMERI02G20910, OMERI02G20930, OMERI02G20970, OMERI02G21010, OMERI02G21020, OMERI02G21060, OMERI02G21070, OMERI02G21100, OMERI02G21160, OMERI02G21290, OMERI02G21360,
OMERI02G21370, OMERI02G21380, OMERI02G21440, OMERI02G21460, OMERI02G21490, OMERI02G21540, OMERI02G21560, OMERI02G21700, OMERI02G21760, OMERI02G21780, OMERI02G21890, OMERI02G21940, OMERI02G21980, OMERI02G22000, OMERI02G22010, OMERI02G22020, OMERI02G22040, OMERI02G22060, OMERI02G22210, OMERI02G22220, OMERI02G22230, OMERI02G22240, OMERI02G22250, OMERI02G22260, OMERI02G22270,
OMERI02G22300, OMERI02G22350, OMERI02G22400, OMERI02G22420, OMERI02G22460, OMERI02G22470, OMERI02G22480, OMERI02G22490, OMERI02G22520, OMERI02G22540, OMERI02G22580, OMERI02G22680, OMERI02G22720, OMERI02G22730, OMERI02G22790, OMERI02G22810, OMERI02G22860, OMERI02G22890, OMERI02G22910, OMERI02G22920, OMERI02G22950, OMERI02G22970, OMERI02G22980, OMERI02G23000, OMERI02G23010,
OMERI02G23020, OMERI02G23090, OMERI02G23110, OMERI02G23150, OMERI02G23180, OMERI02G23190, OMERI02G23200, OMERI02G23220, OMERI02G23330, OMERI02G23390, OMERI02G23400, OMERI02G23410, OMERI02G23420, OMERI02G23440, OMERI02G23450, OMERI02G23570, OMERI02G23650, OMERI02G23690, OMERI02G23710, OMERI02G23720, OMERI02G23760, OMERI02G23830, OMERI02G23840, OMERI02G23870, OMERI02G23880,
OMERI02G23920, OMERI02G23930, OMERI02G23940, OMERI02G23950, OMERI02G24010, OMERI02G24060, OMERI02G24070, OMERI02G24110, OMERI02G24180, OMERI02G24210, OMERI02G24230, OMERI02G24300, OMERI02G24310, OMERI02G24360, OMERI02G24400, OMERI02G24450, OMERI02G24620, OMERI02G24630, OMERI02G24690, OMERI02G24720, OMERI02G24740, OMERI02G24760, OMERI02G24770, OMERI02G24810, OMERI02G24850,
OMERI02G24920, OMERI02G24960, OMERI02G25020, OMERI02G25050, OMERI02G25210, OMERI02G25230, OMERI02G25260, OMERI02G25340, OMERI02G25350, OMERI02G25390, OMERI02G25410, OMERI02G25420, OMERI02G25430, OMERI02G25440, OMERI02G25450, OMERI02G25510, OMERI02G25560, OMERI02G25570, OMERI02G25580, OMERI02G25600, OMERI02G25620, OMERI02G25660, OMERI02G25750, OMERI02G25760, OMERI02G25840,
OMERI02G25860, OMERI02G25880, OMERI02G25890, OMERI02G25960, OMERI02G26010, OMERI02G26120, OMERI02G26130, OMERI02G26180, OMERI02G26190, OMERI02G26230, OMERI02G26240, OMERI02G26260, OMERI02G26290, OMERI02G26310, OMERI02G26350, OMERI02G26360, OMERI02G26380, OMERI02G26390, OMERI02G26400, OMERI02G26410, OMERI02G26500, OMERI02G26530, OMERI02G26540, OMERI02G26560, OMERI02G26580,
OMERI02G26600, OMERI02G26630, OMERI02G26660, OMERI02G26670, OMERI02G26690, OMERI02G26760, OMERI02G26770, OMERI02G26870, OMERI02G26890, OMERI02G26960, OMERI02G26970, OMERI02G27060, OMERI02G27080, OMERI02G27170, OMERI02G27180, OMERI02G27260, OMERI02G27270, OMERI02G27320, OMERI02G27350, OMERI02G27370, OMERI02G27390, OMERI02G27490, OMERI02G27500, OMERI02G27510, OMERI02G27530,
OMERI02G27540, OMERI02G27570, OMERI02G27600, OMERI02G27640, OMERI02G27690, OMERI02G27700, OMERI02G27710, OMERI02G27730, OMERI02G27820, OMERI02G27830, OMERI02G27840, OMERI02G27890, OMERI02G27960, OMERI02G27990, OMERI02G28000, OMERI02G28010, OMERI02G28020, OMERI02G28060, OMERI02G28120, OMERI02G28160, OMERI02G28210, OMERI02G28260, OMERI02G28270, OMERI02G28360, OMERI02G28390,
OMERI02G28400, OMERI02G28430, OMERI02G28450, OMERI02G28460, OMERI02G28560, OMERI02G28590, OMERI02G28600, OMERI02G28610, OMERI02G28630, OMERI02G28700, OMERI02G28760, OMERI02G28810, OMERI02G28830, OMERI02G28870, OMERI02G28920, OMERI02G28980, OMERI02G28990, OMERI02G29030, OMERI02G29050, OMERI02G29100, OMERI02G29160, OMERI02G29170, OMERI02G29180, OMERI02G29190, OMERI02G29200,
OMERI02G29210, OMERI02G29260, OMERI02G29280, OMERI02G29300, OMERI02G29340, OMERI02G29370, OMERI02G29400, OMERI02G29410, OMERI02G29420, OMERI02G29460, OMERI02G29500, OMERI02G29530, OMERI02G29580, OMERI02G29620, OMERI02G29670, OMERI02G29680, OMERI02G29740, OMERI02G29750, OMERI02G29780, OMERI02G29800, OMERI02G29820, OMERI02G29830, OMERI02G29840, OMERI02G29850, OMERI02G29870,
OMERI02G29880, OMERI02G29890, OMERI02G29940, OMERI02G29970, OMERI02G29980, OMERI02G30040, OMERI02G30050, OMERI02G30090, OMERI02G30130, OMERI02G30150, OMERI02G30200, OMERI02G30230, OMERI02G30250, OMERI02G30330, OMERI02G30420, OMERI02G30430, OMERI02G30460, OMERI02G30470, OMERI02G30480, OMERI02G30490, OMERI02G30520, OMERI02G30600, OMERI02G30620, OMERI02G30660, OMERI02G30670,
OMERI02G30690, OMERI02G30700, OMERI02G30770, OMERI02G30850, OMERI02G30910, OMERI02G30950, OMERI02G31110, OMERI02G31150, OMERI02G31170, OMERI02G31180, OMERI02G31190, OMERI02G31210, OMERI02G31250, OMERI02G31260, OMERI02G31290, OMERI02G31370, OMERI02G31430, OMERI02G31440, OMERI02G31530, OMERI02G31570, OMERI02G31670, OMERI02G31720, OMERI02G31810, OMERI02G31820, OMERI02G31890,
OMERI02G31910, OMERI02G31980, OMERI02G32020, OMERI02G32080, OMERI02G32140, OMERI02G32200, OMERI02G32220, OMERI02G32260, OMERI02G32270, OMERI02G32290, OMERI02G32300, OMERI02G32330, OMERI02G32340, OMERI02G32360, OMERI02G32410, OMERI02G32500, OMERI02G32510, OMERI02G32530, OMERI02G32540, OMERI02G32590, OMERI02G32600, OMERI02G32700, OMERI02G32750, OMERI02G32760, OMERI02G32770,
OMERI02G32870, OMERI02G32880, OMERI02G32890, OMERI02G32900, OMERI02G32910, OMERI02G32920, OMERI02G32950, OMERI02G32970, OMERI02G32990, OMERI02G33000, OMERI02G33010, OMERI02G33020, OMERI02G33050, OMERI02G33060, OMERI02G33070, OMERI02G33100, OMERI02G33120, OMERI02G33170, OMERI02G33180, OMERI02G33210, OMERI02G33220, OMERI02G33240, OMERI02G33280, OMERI02G33290, OMERI02G33310,
OMERI02G33320, OMERI02G33410, OMERI02G33430, OMERI02G33450, OMERI02G33470, OMERI02G33480, OMERI02G33510, OMERI02G33530, OMERI02G33550, OMERI02G33590, OMERI02G33610, OMERI02G33620, OMERI02G33690, OMERI02G33700, OMERI02G33720, OMERI02G33800, OMERI02G33810, OMERI02G33820, OMERI02G33870, OMERI02G33890, OMERI02G33900, OMERI02G33940, OMERI02G33960, OMERI02G33970, OMERI02G34000,
OMERI02G34010, OMERI02G34090, OMERI02G34120, OMERI02G34170, OMERI02G34200, OMERI02G34210, OMERI02G34240, OMERI02G34280, OMERI02G34290, OMERI02G34310, OMERI02G34320, OMERI02G34360, OMERI02G34420, OMERI02G34430, OMERI02G34440, OMERI02G34470, OMERI02G34630, OMERI02G34670, OMERI02G34730, OMERI02G34750, OMERI02G34790, OMERI02G34800, OMERI02G34810, OMERI02G34830, OMERI02G34860,
OMERI02G34900, OMERI02G34910, OMERI02G34920, OMERI02G34930, OMERI02G34940, OMERI02G34960, OMERI02G34970, OMERI02G34980, OMERI02G34990, OMERI02G35010, OMERI02G35040, OMERI02G35050, OMERI02G35060, OMERI02G35070, OMERI02G35130, OMERI02G35140, OMERI02G35170, OMERI02G35190, OMERI02G35240, OMERI02G35250, OMERI02G35290, OMERI02G35300, OMERI02G35330, OMERI02G35360, OMERI02G35370,
OMERI02G35390, OMERI02G35410, OMERI02G35430, OMERI02G35460, OMERI02G35470, OMERI02G35520, OMERI02G35600, OMERI02G35640, OMERI02G35670, OMERI02G35750, OMERI02G35790, OMERI02G35830, OMERI02G35840, OMERI02G35880, OMERI02G35890, OMERI02G35940, OMERI02G35970, OMERI02G35980, OMERI02G35990, OMERI02G36000, OMERI02G36010, OMERI02G36030, OMERI02G36070, OMERI02G36180, OMERI02G36200,
OMERI02G36210, OMERI02G36220, OMERI02G36260, OMERI02G36280, OMERI02G36290, OMERI02G36300, OMERI03G00030, OMERI03G00050, OMERI03G00090, OMERI03G00140, OMERI03G00160, OMERI03G00270, OMERI03G00300, OMERI03G00330, OMERI03G00350, OMERI03G00380, OMERI03G00400, OMERI03G00420, OMERI03G00440, OMERI03G00520, OMERI03G00570, OMERI03G00640, OMERI03G00650, OMERI03G00730, OMERI03G00750,
OMERI03G00770, OMERI03G00780, OMERI03G00810, OMERI03G00860, OMERI03G00880, OMERI03G00900, OMERI03G00910, OMERI03G00920, OMERI03G00930, OMERI03G00960, OMERI03G00990, OMERI03G01010, OMERI03G01080, OMERI03G01120, OMERI03G01280, OMERI03G01290, OMERI03G01370, OMERI03G01380, OMERI03G01510, OMERI03G01520, OMERI03G01540, OMERI03G01590, OMERI03G01600, OMERI03G01690, OMERI03G01840,
OMERI03G01860, OMERI03G01950, OMERI03G01960, OMERI03G01990, OMERI03G02010, OMERI03G02070, OMERI03G02080, OMERI03G02190, OMERI03G02220, OMERI03G02240, OMERI03G02320, OMERI03G02380, OMERI03G02470, OMERI03G02530, OMERI03G02610, OMERI03G02630, OMERI03G02640, OMERI03G02680, OMERI03G02740, OMERI03G02750, OMERI03G02820, OMERI03G02860, OMERI03G02880, OMERI03G02910, OMERI03G02960,
OMERI03G02990, OMERI03G03010, OMERI03G03050, OMERI03G03150, OMERI03G03160, OMERI03G03170, OMERI03G03180, OMERI03G03210, OMERI03G03250, OMERI03G03280, OMERI03G03320, OMERI03G03360, OMERI03G03400, OMERI03G03410, OMERI03G03430, OMERI03G03520, OMERI03G03530, OMERI03G03540, OMERI03G03610, OMERI03G03620, OMERI03G03690, OMERI03G03700, OMERI03G03780, OMERI03G03790, OMERI03G03840,
OMERI03G03890, OMERI03G04070, OMERI03G04080, OMERI03G04100, OMERI03G04160, OMERI03G04190, OMERI03G04200, OMERI03G04210, OMERI03G04300, OMERI03G04310, OMERI03G04340, OMERI03G04350, OMERI03G04370, OMERI03G04410, OMERI03G04480, OMERI03G04490, OMERI03G04540, OMERI03G04570, OMERI03G04620, OMERI03G04640, OMERI03G04650, OMERI03G04700, OMERI03G04710, OMERI03G04800, OMERI03G04820,
OMERI03G04840, OMERI03G04860, OMERI03G04900, OMERI03G04940, OMERI03G04960, OMERI03G05000, OMERI03G05100, OMERI03G05110, OMERI03G05120, OMERI03G05240, OMERI03G05250, OMERI03G05280, OMERI03G05290, OMERI03G05310, OMERI03G05330, OMERI03G05360, OMERI03G05460, OMERI03G05470, OMERI03G05550, OMERI03G05560, OMERI03G05600, OMERI03G05630, OMERI03G05640, OMERI03G05690, OMERI03G05700,
OMERI03G05770, OMERI03G05780, OMERI03G05820, OMERI03G05840, OMERI03G05860, OMERI03G05870, OMERI03G05920, OMERI03G06070, OMERI03G06080, OMERI03G06100, OMERI03G06110, OMERI03G06130, OMERI03G06160, OMERI03G06170, OMERI03G06210, OMERI03G06220, OMERI03G06230, OMERI03G06270, OMERI03G06360, OMERI03G06370, OMERI03G06420, OMERI03G06460, OMERI03G06560, OMERI03G06590, OMERI03G06680,
OMERI03G06720, OMERI03G06750, OMERI03G06760, OMERI03G06800, OMERI03G06850, OMERI03G06960, OMERI03G06970, OMERI03G07030, OMERI03G07060, OMERI03G07080, OMERI03G07090, OMERI03G07120, OMERI03G07150, OMERI03G07260, OMERI03G07290, OMERI03G07300, OMERI03G07310, OMERI03G07450, OMERI03G07480, OMERI03G07590, OMERI03G07610, OMERI03G07620, OMERI03G07650, OMERI03G07690, OMERI03G07700,
OMERI03G07790, OMERI03G07840, OMERI03G07860, OMERI03G08000, OMERI03G08070, OMERI03G08090, OMERI03G08110, OMERI03G08130, OMERI03G08160, OMERI03G08180, OMERI03G08210, OMERI03G08220, OMERI03G08230, OMERI03G08260, OMERI03G08270, OMERI03G08420, OMERI03G08430, OMERI03G08560, OMERI03G08660, OMERI03G08820, OMERI03G08880, OMERI03G08890, OMERI03G08930, OMERI03G09080, OMERI03G09090,
OMERI03G09130, OMERI03G09280, OMERI03G09290, OMERI03G09330, OMERI03G09430, OMERI03G09450, OMERI03G09550, OMERI03G09600, OMERI03G09620, OMERI03G09630, OMERI03G09640, OMERI03G09710, OMERI03G09720, OMERI03G09800, OMERI03G09820, OMERI03G09910, OMERI03G09940, OMERI03G09950, OMERI03G10010, OMERI03G10020, OMERI03G10040, OMERI03G10150, OMERI03G10160, OMERI03G10170, OMERI03G10200,
OMERI03G10210, OMERI03G10220, OMERI03G10230, OMERI03G10240, OMERI03G10290, OMERI03G10300, OMERI03G10350, OMERI03G10410, OMERI03G10430, OMERI03G10460, OMERI03G10470, OMERI03G10480, OMERI03G10490, OMERI03G10590, OMERI03G10600, OMERI03G10640, OMERI03G10660, OMERI03G10680, OMERI03G10740, OMERI03G10820, OMERI03G10880, OMERI03G10970, OMERI03G11000, OMERI03G11010, OMERI03G11110,
OMERI03G11160, OMERI03G11180, OMERI03G11230, OMERI03G11270, OMERI03G11300, OMERI03G11360, OMERI03G11380, OMERI03G11390, OMERI03G11520, OMERI03G11540, OMERI03G11550, OMERI03G11580, OMERI03G11600, OMERI03G11640, OMERI03G11650, OMERI03G11770, OMERI03G11780, OMERI03G11800, OMERI03G11830, OMERI03G11860, OMERI03G11910, OMERI03G11920, OMERI03G11940, OMERI03G11970, OMERI03G11980,
OMERI03G12020, OMERI03G12050, OMERI03G12080, OMERI03G12100, OMERI03G12120, OMERI03G12190, OMERI03G12220, OMERI03G12230, OMERI03G12380, OMERI03G12390, OMERI03G12510, OMERI03G12530, OMERI03G12630, OMERI03G12640, OMERI03G12710, OMERI03G12750, OMERI03G12760, OMERI03G12800, OMERI03G12820, OMERI03G12880, OMERI03G12890, OMERI03G12910, OMERI03G12920, OMERI03G12930, OMERI03G12940,
OMERI03G12950, OMERI03G12980, OMERI03G12990, OMERI03G13000, OMERI03G13010, OMERI03G13060, OMERI03G13080, OMERI03G13090, OMERI03G13100, OMERI03G13110, OMERI03G13140, OMERI03G13150, OMERI03G13270, OMERI03G13290, OMERI03G13320, OMERI03G13360, OMERI03G13380, OMERI03G13390, OMERI03G13450, OMERI03G13460, OMERI03G13470, OMERI03G13490, OMERI03G13500, OMERI03G13510, OMERI03G13520,
OMERI03G13560, OMERI03G13590, OMERI03G13670, OMERI03G13700, OMERI03G13730, OMERI03G13770, OMERI03G13860, OMERI03G13940, OMERI03G13960, OMERI03G13990, OMERI03G14080, OMERI03G14090, OMERI03G14130, OMERI03G14140, OMERI03G14170, OMERI03G14230, OMERI03G14280, OMERI03G14300, OMERI03G14430, OMERI03G14450, OMERI03G14490, OMERI03G14500, OMERI03G14510, OMERI03G14520, OMERI03G14550,
OMERI03G14560, OMERI03G14610, OMERI03G14640, OMERI03G14650, OMERI03G14710, OMERI03G14770, OMERI03G14790, OMERI03G14830, OMERI03G14900, OMERI03G14910, OMERI03G14970, OMERI03G15000, OMERI03G15040, OMERI03G15070, OMERI03G15080, OMERI03G15100, OMERI03G15130, OMERI03G15140, OMERI03G15200, OMERI03G15230, OMERI03G15240, OMERI03G15250, OMERI03G15270, OMERI03G15290, OMERI03G15360,
OMERI03G15490, OMERI03G15530, OMERI03G15540, OMERI03G15560, OMERI03G15600, OMERI03G15650, OMERI03G15690, OMERI03G15730, OMERI03G15790, OMERI03G15810, OMERI03G15820, OMERI03G15870, OMERI03G15910, OMERI03G15940, OMERI03G15950, OMERI03G16000, OMERI03G16010, OMERI03G16020, OMERI03G16090, OMERI03G16130, OMERI03G16140, OMERI03G16180, OMERI03G16190, OMERI03G16220, OMERI03G16230,
OMERI03G16250, OMERI03G16260, OMERI03G16280, OMERI03G16310, OMERI03G16320, OMERI03G16510, OMERI03G16540, OMERI03G16570, OMERI03G16630, OMERI03G16650, OMERI03G16660, OMERI03G16690, OMERI03G16700, OMERI03G16720, OMERI03G16770, OMERI03G16810, OMERI03G16840, OMERI03G16870, OMERI03G16880, OMERI03G16890, OMERI03G16920, OMERI03G16940, OMERI03G16990, OMERI03G17070, OMERI03G17100,
OMERI03G17110, OMERI03G17120, OMERI03G17150, OMERI03G17160, OMERI03G17170, OMERI03G17280, OMERI03G17310, OMERI03G17390, OMERI03G17400, OMERI03G17440, OMERI03G17460, OMERI03G17510, OMERI03G17530, OMERI03G17540, OMERI03G17570, OMERI03G17580, OMERI03G17650, OMERI03G17700, OMERI03G17730, OMERI03G17760, OMERI03G17770, OMERI03G17800, OMERI03G17820, OMERI03G17870, OMERI03G17910,
OMERI03G17920, OMERI03G17930, OMERI03G17950, OMERI03G18000, OMERI03G18020, OMERI03G18030, OMERI03G18040, OMERI03G18050, OMERI03G18060, OMERI03G18090, OMERI03G18100, OMERI03G18130, OMERI03G18140, OMERI03G18160, OMERI03G18240, OMERI03G18250, OMERI03G18300, OMERI03G18350, OMERI03G18400, OMERI03G18500, OMERI03G18540, OMERI03G18570, OMERI03G18590, OMERI03G18610, OMERI03G18650,
OMERI03G18660, OMERI03G18670, OMERI03G18710, OMERI03G18740, OMERI03G18760, OMERI03G18790, OMERI03G18820, OMERI03G18860, OMERI03G18890, OMERI03G18910, OMERI03G18950, OMERI03G18960, OMERI03G18990, OMERI03G19000, OMERI03G19040, OMERI03G19090, OMERI03G19130, OMERI03G19170, OMERI03G19180, OMERI03G19190, OMERI03G19210, OMERI03G19230, OMERI03G19280, OMERI03G19300, OMERI03G19310,
OMERI03G19340, OMERI03G19350, OMERI03G19360, OMERI03G19400, OMERI03G19450, OMERI03G19470, OMERI03G19480, OMERI03G19520, OMERI03G19550, OMERI03G19560, OMERI03G19570, OMERI03G19580, OMERI03G19600, OMERI03G19610, OMERI03G19630, OMERI03G19640, OMERI03G19650, OMERI03G19660, OMERI03G19680, OMERI03G19700, OMERI03G19750, OMERI03G19760, OMERI03G19790, OMERI03G19800, OMERI03G19860,
OMERI03G19970, OMERI03G20090, OMERI03G20120, OMERI03G20130, OMERI03G20190, OMERI03G20220, OMERI03G20250, OMERI03G20290, OMERI03G20310, OMERI03G20380, OMERI03G20400, OMERI03G20430, OMERI03G20470, OMERI03G20550, OMERI03G20560, OMERI03G20690, OMERI03G20730, OMERI03G20750, OMERI03G20850, OMERI03G20900, OMERI03G20910, OMERI03G20940, OMERI03G20960, OMERI03G21000, OMERI03G21010,
OMERI03G21020, OMERI03G21030, OMERI03G21060, OMERI03G21120, OMERI03G21190, OMERI03G21250, OMERI03G21290, OMERI03G21340, OMERI03G21350, OMERI03G21460, OMERI03G21470, OMERI03G21510, OMERI03G21570, OMERI03G21580, OMERI03G21760, OMERI03G21770, OMERI03G21800, OMERI03G21810, OMERI03G21850, OMERI03G21920, OMERI03G21930, OMERI03G21980, OMERI03G22070, OMERI03G22080, OMERI03G22090,
OMERI03G22100, OMERI03G22180, OMERI03G22190, OMERI03G22270, OMERI03G22290, OMERI03G22320, OMERI03G22330, OMERI03G22340, OMERI03G22350, OMERI03G22370, OMERI03G22380, OMERI03G22390, OMERI03G22410, OMERI03G22460, OMERI03G22470, OMERI03G22500, OMERI03G22510, OMERI03G22530, OMERI03G22540, OMERI03G22570, OMERI03G22580, OMERI03G22610, OMERI03G22690, OMERI03G22740, OMERI03G22760,
OMERI03G22770, OMERI03G22790, OMERI03G22800, OMERI03G22820, OMERI03G22870, OMERI03G22900, OMERI03G22920, OMERI03G22950, OMERI03G22960, OMERI03G22980, OMERI03G23010, OMERI03G23040, OMERI03G23060, OMERI03G23130, OMERI03G23150, OMERI03G23190, OMERI03G23220, OMERI03G23320, OMERI03G23350, OMERI03G23390, OMERI03G23410, OMERI03G23500, OMERI03G23520, OMERI03G23530, OMERI03G23540,
OMERI03G23630, OMERI03G23640, OMERI03G23690, OMERI03G23700, OMERI03G23710, OMERI03G23770, OMERI03G23790, OMERI03G23930, OMERI03G23950, OMERI03G24140, OMERI03G24240, OMERI03G24270, OMERI03G24310, OMERI03G24320, OMERI03G24340, OMERI03G24350, OMERI03G24400, OMERI03G24410, OMERI03G24430, OMERI03G24440, OMERI03G24510, OMERI03G24540, OMERI03G24550, OMERI03G24590, OMERI03G24620,
OMERI03G24640, OMERI03G24670, OMERI03G24710, OMERI03G24740, OMERI03G24800, OMERI03G24850, OMERI03G24860, OMERI03G24950, OMERI03G24960, OMERI03G24970, OMERI03G25020, OMERI03G25030, OMERI03G25060, OMERI03G25100, OMERI03G25130, OMERI03G25140, OMERI03G25240, OMERI03G25300, OMERI03G25350, OMERI03G25360, OMERI03G25390, OMERI03G25400, OMERI03G25460, OMERI03G25470, OMERI03G25540,
OMERI03G25550, OMERI03G25560, OMERI03G25610, OMERI03G25710, OMERI03G25720, OMERI03G25730, OMERI03G25740, OMERI03G25830, OMERI03G25850, OMERI03G25860, OMERI03G25910, OMERI03G26000, OMERI03G26050, OMERI03G26060, OMERI03G26070, OMERI03G26080, OMERI03G26170, OMERI03G26190, OMERI03G26200, OMERI03G26240, OMERI03G26250, OMERI03G26260, OMERI03G26290, OMERI03G26340, OMERI03G26370,
OMERI03G26490, OMERI03G26500, OMERI03G26530, OMERI03G26550, OMERI03G26560, OMERI03G26610, OMERI03G26630, OMERI03G26650, OMERI03G26700, OMERI03G26730, OMERI03G26750, OMERI03G26760, OMERI03G26890, OMERI03G26930, OMERI03G26940, OMERI03G26950, OMERI03G27010, OMERI03G27020, OMERI03G27060, OMERI03G27080, OMERI03G27130, OMERI03G27150, OMERI03G27160, OMERI03G27190, OMERI03G27260,
OMERI03G27270, OMERI03G27280, OMERI03G27290, OMERI03G27300, OMERI03G27370, OMERI03G27410, OMERI03G27420, OMERI03G27470, OMERI03G27480, OMERI03G27490, OMERI03G27530, OMERI03G27550, OMERI03G27580, OMERI03G27620, OMERI03G27690, OMERI03G27750, OMERI03G27780, OMERI03G27790, OMERI03G27820, OMERI03G27850, OMERI03G27910, OMERI03G27970, OMERI03G27980, OMERI03G28020, OMERI03G28110,
OMERI03G28140, OMERI03G28180, OMERI03G28230, OMERI03G28260, OMERI03G28270, OMERI03G28290, OMERI03G28300, OMERI03G28330, OMERI03G28340, OMERI03G28400, OMERI03G28420, OMERI03G28440, OMERI03G28460, OMERI03G28490, OMERI03G28520, OMERI03G28530, OMERI03G28590, OMERI03G28640, OMERI03G28650, OMERI03G28660, OMERI03G28720, OMERI03G28750, OMERI03G28820, OMERI03G28830, OMERI03G28870,
OMERI03G28920, OMERI03G28950, OMERI03G28970, OMERI03G28980, OMERI03G28990, OMERI03G29000, OMERI03G29040, OMERI03G29080, OMERI03G29090, OMERI03G29100, OMERI03G29130, OMERI03G29150, OMERI03G29200, OMERI03G29220, OMERI03G29250, OMERI03G29270, OMERI03G29290, OMERI03G29310, OMERI03G29330, OMERI03G29410, OMERI03G29420, OMERI03G29430, OMERI03G29510, OMERI03G29520, OMERI03G29560,
OMERI03G29570, OMERI03G29580, OMERI03G29620, OMERI03G29650, OMERI03G29660, OMERI03G29720, OMERI03G29730, OMERI03G29770, OMERI03G29810, OMERI03G29830, OMERI03G29850, OMERI03G29890, OMERI03G29960, OMERI03G29970, OMERI03G30100, OMERI03G30120, OMERI03G30140, OMERI03G30180, OMERI03G30190, OMERI03G30220, OMERI03G30230, OMERI03G30240, OMERI03G30270, OMERI03G30280, OMERI03G30290,
OMERI03G30300, OMERI03G30360, OMERI03G30380, OMERI03G30480, OMERI03G30520, OMERI03G30540, OMERI03G30560, OMERI03G30570, OMERI03G30580, OMERI03G30600, OMERI03G30630, OMERI03G30650, OMERI03G30660, OMERI03G30700, OMERI03G30710, OMERI03G30740, OMERI03G30820, OMERI03G30850, OMERI03G30880, OMERI03G30910, OMERI03G30950, OMERI03G30960, OMERI03G30980, OMERI03G31000, OMERI03G31030,
OMERI03G31080, OMERI03G31140, OMERI03G31180, OMERI03G31220, OMERI03G31250, OMERI03G31260, OMERI03G31310, OMERI03G31350, OMERI03G31360, OMERI03G31380, OMERI03G31420, OMERI03G31430, OMERI03G31440, OMERI03G31450, OMERI03G31470, OMERI03G31510, OMERI03G31550, OMERI03G31560, OMERI03G31580, OMERI03G31610, OMERI03G31710, OMERI03G31720, OMERI03G31730, OMERI03G31760, OMERI03G31780,
OMERI03G31820, OMERI03G31840, OMERI03G31890, OMERI03G31900, OMERI03G31990, OMERI03G32090, OMERI03G32150, OMERI03G32170, OMERI03G32180, OMERI03G32190, OMERI03G32200, OMERI03G32250, OMERI03G32350, OMERI03G32360, OMERI03G32390, OMERI03G32410, OMERI03G32420, OMERI03G32560, OMERI03G32600, OMERI03G32660, OMERI03G32690, OMERI03G32730, OMERI03G32770, OMERI03G32800, OMERI03G32850,
OMERI03G32870, OMERI03G32900, OMERI03G32910, OMERI03G32930, OMERI03G33010, OMERI03G33040, OMERI03G33100, OMERI03G33110, OMERI03G33170, OMERI03G33180, OMERI03G33190, OMERI03G33270, OMERI03G33280, OMERI03G33290, OMERI03G33330, OMERI03G33340, OMERI03G33400, OMERI03G33430, OMERI03G33460, OMERI03G33500, OMERI03G33520, OMERI03G33560, OMERI03G33610, OMERI03G33650, OMERI03G33680,
OMERI03G33690, OMERI03G33750, OMERI03G33780, OMERI03G33790, OMERI03G33810, OMERI03G33830, OMERI03G33840, OMERI03G33850, OMERI03G33860, OMERI03G33870, OMERI03G33880, OMERI03G33930, OMERI03G33940, OMERI03G33960, OMERI03G33980, OMERI03G34010, OMERI03G34030, OMERI03G34050, OMERI03G34080, OMERI03G34130, OMERI03G34140, OMERI03G34150, OMERI03G34160, OMERI03G34200, OMERI03G34210,
OMERI03G34250, OMERI03G34260, OMERI03G34270, OMERI03G34330, OMERI03G34340, OMERI03G34390, OMERI03G34400, OMERI03G34410, OMERI03G34460, OMERI03G34470, OMERI03G34480, OMERI03G34520, OMERI03G34560, OMERI03G34600, OMERI03G34610, OMERI03G34640, OMERI03G34670, OMERI03G34700, OMERI03G34710, OMERI03G34720, OMERI03G34780, OMERI03G34790, OMERI03G34890, OMERI03G34900, OMERI03G34930,
OMERI03G34940, OMERI03G34960, OMERI03G35010, OMERI03G35040, OMERI03G35060, OMERI03G35070, OMERI03G35080, OMERI03G35130, OMERI03G35140, OMERI03G35150, OMERI03G35210, OMERI03G35220, OMERI03G35250, OMERI03G35260, OMERI03G35270, OMERI03G35280, OMERI03G35310, OMERI03G35340, OMERI03G35360, OMERI03G35390, OMERI03G35410, OMERI03G35430, OMERI03G35500, OMERI03G35510, OMERI03G35520,
OMERI03G35550, OMERI03G35560, OMERI03G35600, OMERI03G35660, OMERI03G35670, OMERI03G35680, OMERI03G35700, OMERI03G35760, OMERI03G35780, OMERI03G35800, OMERI03G35810, OMERI03G35860, OMERI03G35870, OMERI03G35900, OMERI03G35940, OMERI03G35990, OMERI03G36020, OMERI03G36030, OMERI03G36050, OMERI03G36140, OMERI03G36200, OMERI03G36210, OMERI03G36270, OMERI03G36280, OMERI03G36380,
OMERI03G36450, OMERI03G36530, OMERI03G36560, OMERI03G36820, OMERI03G36850, OMERI03G36890, OMERI03G36900, OMERI03G36960, OMERI03G36970, OMERI03G36980, OMERI03G36990, OMERI03G37010, OMERI03G37020, OMERI03G37030, OMERI03G37080, OMERI03G37110, OMERI03G37160, OMERI03G37180, OMERI03G37210, OMERI03G37220, OMERI03G37240, OMERI03G37250, OMERI03G37340, OMERI03G37350, OMERI03G37380,
OMERI03G37440, OMERI03G37450, OMERI03G37480, OMERI03G37510, OMERI03G37520, OMERI03G37530, OMERI03G37540, OMERI03G37560, OMERI03G37570, OMERI03G37580, OMERI03G37590, OMERI03G37620, OMERI03G37640, OMERI03G37670, OMERI03G37690, OMERI03G37710, OMERI03G37750, OMERI03G37810, OMERI03G37820, OMERI03G37830, OMERI03G37850, OMERI03G37870, OMERI03G37880, OMERI03G37890, OMERI03G37900,
OMERI03G37920, OMERI03G38020, OMERI03G38030, OMERI03G38040, OMERI03G38050, OMERI03G38130, OMERI03G38140, OMERI03G38150, OMERI03G38200, OMERI03G38310, OMERI03G38320, OMERI04G00010, OMERI04G00020, OMERI04G00040, OMERI04G00090, OMERI04G00140, OMERI04G00160, OMERI04G00220, OMERI04G00270, OMERI04G00280, OMERI04G00310, OMERI04G00410, OMERI04G00420, OMERI04G00460, OMERI04G00480,
OMERI04G00500, OMERI04G00540, OMERI04G00550, OMERI04G00600, OMERI04G00620, OMERI04G00710, OMERI04G00750, OMERI04G00810, OMERI04G00850, OMERI04G00900, OMERI04G00960, OMERI04G01040, OMERI04G01050, OMERI04G01120, OMERI04G01150, OMERI04G01190, OMERI04G01220, OMERI04G01250, OMERI04G01260, OMERI04G01280, OMERI04G01290, OMERI04G01300, OMERI04G01330, OMERI04G01400, OMERI04G01410,
OMERI04G01430, OMERI04G01510, OMERI04G01520, OMERI04G01550, OMERI04G01620, OMERI04G01770, OMERI04G01780, OMERI04G01810, OMERI04G01840, OMERI04G02090, OMERI04G02110, OMERI04G02140, OMERI04G02150, OMERI04G02190, OMERI04G02230, OMERI04G02250, OMERI04G02340, OMERI04G02350, OMERI04G02370, OMERI04G02390, OMERI04G02430, OMERI04G02440, OMERI04G02490, OMERI04G02500, OMERI04G02510,
OMERI04G02580, OMERI04G02660, OMERI04G02700, OMERI04G02730, OMERI04G02740, OMERI04G02770, OMERI04G02780, OMERI04G02810, OMERI04G02840, OMERI04G02850, OMERI04G02860, OMERI04G02930, OMERI04G02940, OMERI04G02980, OMERI04G03040, OMERI04G03060, OMERI04G03100, OMERI04G03150, OMERI04G03180, OMERI04G03240, OMERI04G03300, OMERI04G03330, OMERI04G03420, OMERI04G03450, OMERI04G03530,
OMERI04G03560, OMERI04G03570, OMERI04G03640, OMERI04G03650, OMERI04G03730, OMERI04G03770, OMERI04G03850, OMERI04G03930, OMERI04G03960, OMERI04G03980, OMERI04G04020, OMERI04G04060, OMERI04G04070, OMERI04G04120, OMERI04G04170, OMERI04G04200, OMERI04G04230, OMERI04G04240, OMERI04G04250, OMERI04G04420, OMERI04G04440, OMERI04G04450, OMERI04G04580, OMERI04G04600, OMERI04G04620

Regulon: OMERI07G22420 targets
